Lipid metabolism > fatty acid biosynthesis > acetyl-CoA carboxylation > polymeric acetyl-CoA carboxylase complex > carboxyltransferase subunit alpha
Capsicum annuum, MapMan bin assignment (PLAZA 5.0)

Identifier: 5.1.3.2.1
Parent bin: Lipid metabolism > fatty acid biosynthesis > acetyl-CoA carboxylation > polymeric acetyl-CoA carboxylase complex

Genes assigned to this bin (2):
- CAN.G78.49
- CAN.G284.8
